A KEGG organism pathway
Organism: Burkholderia latens (Prokaryotes > Bacteria > Betaproteobacteria > Burkholderia)
Projected from a reference pathway through KEGG orthologs, so not all of it need apply to this organism.

## Reactions
* Geranylgeranyl diphosphate => Prephytoene diphosphate. 2 Geranylgeranyl diphosphate <=> Diphosphate + Prephytoene diphosphate (R02065, EC 2.5.1.32). Catalysed by 15-cis-phytoene synthase: WK25_09395.
* Prephytoene diphosphate => 15-cis-Phytoene. Prephytoene diphosphate <=> Diphosphate + 15-cis-Phytoene (R04218, EC 2.5.1.32). Catalysed by 15-cis-phytoene synthase: WK25_09395.
* Prephytoene diphosphate => 15-cis-Phytoene. Prephytoene diphosphate <=> all-trans-Phytoene + Diphosphate (R07270, EC 2.5.1.32). Catalysed by 15-cis-phytoene synthase: WK25_09395.

Name of this pathway: Carotenoid biosynthesis - Burkholderia latens
KEGG pathway blat00906
Class: Metabolism > Metabolism of terpenoids and polyketides
